7-cyano-7-deazaguanine biosynthesis in Pseudomonas asplenii

Class: Purine metabolism. Proteins placed by automatic annotation (unreviewed entries).

Member: 6-carboxytetrahydropterin synthase (EC 4.1.2.50). Genes: PF66_02450 (A0A0N0E4C7), SAMN05216598_5351 (A0A1H6NYU4)
  7,8-dihydroneopterin 3'-triphosphate + H2O = 6-carboxy-5,6,7,8-tetrahydropterin + triphosphate + acetaldehyde + 2 H(+) [RHEA:27966]
Member: 7-carboxy-7-deazaguanine synthase (EC 4.3.99.3). Genes: queE (PF66_04889, A0A0N0E267), queE (SAMN05216598_2981, A0A1H1VIN3)
  6-carboxy-5,6,7,8-tetrahydropterin + H(+) = 7-carboxy-7-carbaguanine + NH4(+) [RHEA:27974]
Member: 7-cyano-7-deazaguanine synthase (EC 6.3.4.20). Genes: queC (PF66_04890, A0A0M9GDM4), queC (PF66_05866, A0A0N0E1G2), queC (SAMN05216598_2982, A0A1H1VJ21)
  7-carboxy-7-carbaguanine + NH4(+) + 2 ATP = 7-cyano-7-carbaguanine + 2 AMP + 2 diphosphate + 2 H(+) [RHEA:27982]
